A KEGG organism pathway
Organism: Malaciobacter mytili (Prokaryotes > Bacteria > Campylobacterota > Malaciobacter)
Genes are placed on KEGG's reference pathway by orthology. The organism may not use every step.

[Reactions]
- 2-Oxoadipate => Glutaryl-CoA. 2-Oxoadipate + CoA + NAD+ <=> Glutaryl-CoA + CO2 + NADH + H+ (R01933, EC 1.2.1.-). Catalysed by dihydrolipoyl dehydrogenase: lpdA (AMYT_1800).
- Crotonoyl-CoA => (S)-3-Hydroxybutanoyl-CoA. (S)-3-Hydroxybutanoyl-CoA <=> Crotonoyl-CoA + H2O (R03026, EC 4.2.1.17). Catalysed by 3-hydroxyacyl-CoA dehydrogenase / enoyl-CoA hydratase / 3-hydroxybutyryl-CoA epimerase: fadJ (AMYT_1205).
- (S)-3-Hydroxybutanoyl-CoA => Acetoacetyl-CoA. (S)-3-Hydroxybutanoyl-CoA + NAD+ <=> Acetoacetyl-CoA + NADH + H+ (R01975, EC 1.1.1.35). Catalysed by 3-hydroxyacyl-CoA dehydrogenase / enoyl-CoA hydratase / 3-hydroxybutyryl-CoA epimerase: fadJ.

Name of this pathway: Tryptophan metabolism - Malaciobacter mytili
KEGG pathway amyt00380
Class: Metabolism > Amino acid metabolism
